Vitamin B6 metabolism - Cyclopterus lumpus (lumpfish)
KEGG pathway clum00750
Organism: Cyclopterus lumpus (lumpfish) (Eukaryotes > Animals > Fishes > other Teleostei)
The steps and any description are KEGG's general ones. This genome's genes are matched to them by orthology.
Class: Metabolism > Metabolism of cofactors and vitamins

Reactions:
* 2-Oxo-3-hydroxy-4-phosphobutanoate <=> O-Phospho-4-hydroxy-L-threonine. O-Phospho-4-hydroxy-L-threonine + 2-Oxoglutarate <=> 2-Oxo-3-hydroxy-4-phosphobutanoate + L-Glutamate (R05085, EC 2.6.1.52). Catalysed by phosphoserine aminotransferase: psat1 (117736858).
* Pyridoxine phosphate => Pyridoxal phosphate. Pyridoxine phosphate + Oxygen <=> Hydrogen peroxide + Pyridoxal phosphate (R00278, EC 1.4.3.5). Catalysed by pyridoxamine 5'-phosphate oxidase: pnpo (117748751).
* Pyridoxal => Pyridoxal phosphate. ATP + Pyridoxal <=> ADP + Pyridoxal phosphate (R00174, EC 2.7.1.35). Catalysed by pyridoxine kinase: pdxkb (117743719), 117751014.
* Pyridoxal phosphate => Pyridoxal. Pyridoxal phosphate + H2O <=> Pyridoxal + Orthophosphate (R00173, EC 3.1.3.74). Catalysed by pyridoxal phosphatase: pdxp (117736493); pyridoxal phosphate phosphatase PHOSPHO2: phospho2 (117751666).
* Pyridoxal => 4-Pyridoxate. Pyridoxal + Oxygen + H2O <=> 4-Pyridoxate + Hydrogen peroxide (R01709, EC 1.2.3.1). Catalysed by aldehyde oxidase: aox6 (117744308).
* Pyridoxine <=> Pyridoxal. Pyridoxine + Oxygen <=> Pyridoxal + Hydrogen peroxide (R01711, EC 1.4.3.5). Catalysed by pyridoxamine 5'-phosphate oxidase: pnpo.
* Pyridoxine => Pyridoxine phosphate. ATP + Pyridoxine <=> ADP + Pyridoxine phosphate (R01909, EC 2.7.1.35). Catalysed by pyridoxine kinase: pdxkb, 117751014.
* Pyridoxine phosphate => Pyridoxine. Pyridoxine + Orthophosphate <=> Pyridoxine phosphate + H2O (R01911, EC 3.1.3.74). Catalysed by pyridoxal phosphatase: pdxp; pyridoxal phosphate phosphatase PHOSPHO2: phospho2.
* Pyridoxamine phosphate => Pyridoxal phosphate. Pyridoxamine phosphate + H2O + Oxygen <=> Pyridoxal phosphate + Ammonia + Hydrogen peroxide (R00277, EC 1.4.3.5). Catalysed by pyridoxamine 5'-phosphate oxidase: pnpo.
* Pyridoxamine <=> Pyridoxal. Pyridoxamine + H2O + Oxygen <=> Pyridoxal + Ammonia + Hydrogen peroxide (R01710, EC 1.4.3.5). Catalysed by pyridoxamine 5'-phosphate oxidase: pnpo.
* Pyridoxamine => Pyridoxamine phosphate. ATP + Pyridoxamine <=> ADP + Pyridoxamine phosphate (R02493, EC 2.7.1.35). Catalysed by pyridoxine kinase: pdxkb, 117751014.
* Pyridoxamine phosphate => Pyridoxamine. Pyridoxamine + Orthophosphate <=> Pyridoxamine phosphate + H2O (R02494, EC 3.1.3.74). Catalysed by pyridoxal phosphatase: pdxp; pyridoxal phosphate phosphatase PHOSPHO2: phospho2.
